Pathway: Glycine, serine and threonine metabolism - Pectobacterium atrosepticum JG10-08
KEGG pathway patr00260
Organism: Pectobacterium atrosepticum JG10-08 (Prokaryotes > Bacteria > Enterobacteria > Pectobacterium)
Projected from a reference pathway through KEGG orthologs, so not all of it need apply to this organism.
Class: Metabolism > Amino acid metabolism

Serine is derived from 3-phospho-D-glycerate, an intermediate of glycolysis, and glycine is derived from serine. Threonine is an essential amino acid, which animals cannot synthesize. In bacteria and plants, threonine is derived from aspartate.

Threonine biosynthesis, aspartate => homoserine => threonine (module M00018, complete in this genome):
1) L-Aspartate => 4-Phospho-L-aspartate. ATP + L-Aspartate <=> ADP + 4-Phospho-L-aspartate (R00480, EC 2.7.2.4). Catalysed by aspartate kinase: EV46_19530; bifunctional aspartokinase / homoserine dehydrogenase 1: thrA (EV46_19080); bifunctional aspartokinase / homoserine dehydrogenase 2: metL (EV46_21240).
2) 4-Phospho-L-aspartate => L-Aspartate 4-semialdehyde. L-Aspartate 4-semialdehyde + Orthophosphate + NADP+ <=> 4-Phospho-L-aspartate + NADPH + H+ (R02291, EC 1.2.1.11). Catalysed by aspartate-semialdehyde dehydrogenase: EV46_20690.
3) L-Aspartate 4-semialdehyde <=> L-Homoserine. L-Homoserine + NAD+ <=> L-Aspartate 4-semialdehyde + NADH + H+ (R01773, EC 1.1.1.3). Catalysed by bifunctional aspartokinase / homoserine dehydrogenase 1: thrA; bifunctional aspartokinase / homoserine dehydrogenase 2: metL. Alternatively: L-Homoserine + NADP+ <=> L-Aspartate 4-semialdehyde + NADPH + H+ (R01775, EC 1.1.1.3). Catalysed by bifunctional aspartokinase / homoserine dehydrogenase 1: thrA; bifunctional aspartokinase / homoserine dehydrogenase 2: metL.
4) L-Homoserine => O-Phospho-L-homoserine. ATP + L-Homoserine <=> ADP + O-Phospho-L-homoserine (R01771, EC 2.7.1.39). Catalysed by homoserine kinase: EV46_19075.
5) O-Phospho-L-homoserine => L-Threonine. O-Phospho-L-homoserine + H2O <=> L-Threonine + Orthophosphate (R01466, EC 4.2.3.1). Catalysed by threonine synthase: EV46_19070.

Serine biosynthesis, glycerate-3P => serine (module M00020, complete in this genome):
1) 3-Phospho-D-glycerate <=> 3-Phosphonooxypyruvate. 3-Phospho-D-glycerate + NAD+ <=> 3-Phosphonooxypyruvate + NADH + H+ (R01513, EC 1.1.1.95). Catalysed by D-3-phosphoglycerate dehydrogenase / 2-oxoglutarate reductase: EV46_19150.
2) 3-Phosphonooxypyruvate <=> O-Phospho-L-serine. O-Phospho-L-serine + 2-Oxoglutarate <=> 3-Phosphonooxypyruvate + L-Glutamate (R04173, EC 2.6.1.52). Catalysed by phosphoserine aminotransferase: EV46_12540.
3) O-Phospho-L-serine => L-Serine. O-Phospho-L-serine + H2O <=> L-Serine + Orthophosphate (R00582, EC 3.1.3.3). Catalysed by phosphoserine phosphatase: serB (EV46_02415).

Betaine biosynthesis, choline => betaine (module M00555, complete in this genome):
1) Choline => Betaine aldehyde. Choline + Acceptor <=> Betaine aldehyde + Reduced acceptor (R01025, EC 1.1.99.1). Catalysed by choline dehydrogenase: EV46_08345.
2) Betaine aldehyde => Betaine. Betaine aldehyde + NAD+ + H2O <=> Betaine + NADH + 2 H+ (R02565, EC 1.2.1.8). Catalysed by betaine-aldehyde dehydrogenase: EV46_08340. Alternatively: Betaine aldehyde + NADP+ + H2O <=> Betaine + NADPH + 2 H+ (R02566, EC 1.2.1.8). Catalysed by betaine-aldehyde dehydrogenase: EV46_08340.

Glycine cleavage system (module M00621, complete in this genome):
1) Glycine + Lipoylprotein <=> [Protein]-S8-aminomethyldihydrolipoyllysine + CO2 (R03425, EC 1.4.4.2). Catalysed by glycine cleavage system P protein (glycine dehydrogenase): EV46_03245.
2) [Protein]-S8-aminomethyldihydrolipoyllysine + Tetrahydrofolate <=> Dihydrolipoylprotein + 5,10-Methylenetetrahydrofolate + Ammonia (R04125, EC 2.1.2.10). Catalysed by glycine cleavage system T protein (aminomethyltransferase): gcvT (EV46_03235).
3) Dihydrolipoylprotein => Lipoylprotein. Dihydrolipoylprotein + NAD+ <=> Lipoylprotein + NADH + H+ (R03815, EC 1.8.1.4). Catalysed by dihydrolipoyl dehydrogenase: EV46_18565.
4) From the substrate of step 2: Glycine + Tetrahydrofolate => Ammonia + 5,10-Methylenetetrahydrofolate. Glycine + Tetrahydrofolate + NAD+ <=> 5,10-Methylenetetrahydrofolate + Ammonia + CO2 + NADH + H+ (R01221, EC 1.4.1.27). Catalysed by glycine cleavage system P protein (glycine dehydrogenase): EV46_03245; dihydrolipoyl dehydrogenase: EV46_18565; glycine cleavage system T protein (aminomethyltransferase): gcvT; glycine cleavage system H protein: EV46_03240.

Further reactions:
* L-Aspartate 4-semialdehyde => L-2,4-Diaminobutanoate. L-Glutamate + L-Aspartate 4-semialdehyde <=> 2-Oxoglutarate + L-2,4-Diaminobutanoate (R06977, EC 2.6.1.76). Catalysed by diaminobutyrate-2-oxoglutarate transaminase: EV46_10770.
* Glycine <=> L-Serine. 5,10-Methylenetetrahydrofolate + Glycine + H2O <=> Tetrahydrofolate + L-Serine (R00945, EC 2.1.2.1). Catalysed by glycine hydroxymethyltransferase: EV46_16115, glyA (EV46_20130).
* L-Serine => Pyruvate. L-Serine <=> Pyruvate + Ammonia (R00220, EC 4.3.1.17, 4.3.1.19). Catalysed by L-serine dehydratase: EV46_11460, EV46_15635; threonine dehydratase: EV46_07935, EV46_21075.
* L-Serine + L-Homocysteine => L-Cystathionine. L-Serine + L-Homocysteine <=> L-Cystathionine + H2O (R01290, EC 4.2.1.22). Catalysed by cystathionine beta-synthase: EV46_20470.
* L-2,4-Diaminobutanoate => 1,3-Diaminopropane. L-2,4-Diaminobutanoate <=> 1,3-Diaminopropane + CO2 (R07650, EC 4.1.1.86). Catalysed by L-2,4-diaminobutyrate decarboxylase: EV46_10775.
* Glycine <=> L-2-Amino-3-oxobutanoic acid. Acetyl-CoA + Glycine <=> CoA + L-2-Amino-3-oxobutanoic acid (R00371, EC 2.3.1.29). Catalysed by glycine C-acetyltransferase: EV46_00870.
* L-Allothreonine => L-2-Amino-3-oxobutanoic acid. L-Allothreonine + NADP+ <=> L-2-Amino-3-oxobutanoic acid + NADPH + H+ (R10851, EC 1.1.1.381). Catalysed by 3-hydroxy acid dehydrogenase / malonic semialdehyde reductase: EV46_10810.
* L-Threonine => 2-Oxobutanoate. L-Threonine <=> 2-Oxobutanoate + Ammonia (R00996, EC 4.3.1.19). Catalysed by threonine dehydratase: EV46_07935, EV46_21075.
* L-Threonine => L-2-Amino-3-oxobutanoic acid. L-Threonine + NAD+ <=> L-2-Amino-3-oxobutanoic acid + NADH + H+ (R01465, EC 1.1.1.103). Catalysed by threonine 3-dehydrogenase: tdh (EV46_00875).
* L-Serine <=> D-Serine (R00589, EC 5.1.1.10). Catalysed by amino-acid racemase: EV46_06505.
* L-Serine => L-Cysteine. L-Serine + Hydrogen sulfide <=> L-Cysteine + H2O (R00891, EC 4.2.1.22). Catalysed by cystathionine beta-synthase: EV46_20470.
* L-Serine => Phosphatidylserine. CDP-diacylglycerol + L-Serine <=> CMP + Phosphatidylserine (R01800, EC 2.7.8.8). Catalysed by CDP-diacylglycerol---serine O-phosphatidyltransferase: pssA (EV46_17430).
* L-Serine => L-Tryptophan. L-Serine + Indoleglycerol phosphate <=> L-Tryptophan + D-Glyceraldehyde 3-phosphate + H2O (R02722, EC 4.2.1.20). Catalysed by tryptophan synthase alpha chain: EV46_11055; tryptophan synthase beta chain: EV46_11050.
* D-Glycerate <=> Hydroxypyruvate. D-Glycerate + NAD+ <=> Hydroxypyruvate + NADH + H+ (R01388, EC 1.1.1.29, 1.1.1.81). Catalysed by glycerate dehydrogenase: EV46_13295; glyoxylate/hydroxypyruvate/2-ketogluconate reductase: EV46_00395.
* D-Glycerate <=> Hydroxypyruvate. D-Glycerate + NADP+ <=> Hydroxypyruvate + NADPH + H+ (R01392, EC 1.1.1.79, 1.1.1.81). Catalysed by glyoxylate/hydroxypyruvate/2-ketogluconate reductase: EV46_00395.
* D-Glycerate => 2-Phospho-D-glycerate. D-Glycerate + ATP <=> 2-Phospho-D-glycerate + ADP (R08572, EC 2.7.1.165). Catalysed by glycerate 2-kinase: EV46_17725.
* 2-Phospho-D-glycerate <=> 3-Phospho-D-glycerate (R01518, EC 5.4.2.11). Catalysed by 2,3-bisphosphoglycerate-dependent phosphoglycerate mutase: gpmA (EV46_06995); 2,3-bisphosphoglycerate-dependent phosphoglycerate mutase: EV46_19110.

Compounds on the reference map, across all species:
CO2; Ammonia; Pyruvate; Glycine; Glyoxylate; L-Aspartate; L-Serine; L-Tryptophan; L-Cysteine; Tetrahydrofolate; 2-Oxobutanoate; Choline; 5,10-Methylenetetrahydrofolate; Hydroxypyruvate; L-Threonine; 3-Phospho-D-glycerate; Sarcosine; D-Glycerate; L-Homoserine; Creatine; 5-Aminolevulinate; L-Aspartate 4-semialdehyde; Methylglyoxal; Betaine aldehyde; Guanidinoacetate; 2-Phospho-D-glycerate; Betaine; D-Serine; 1,3-Diaminopropane; O-Phospho-L-serine; N,N-Dimethylglycine; O-Phospho-L-homoserine; [Protein]-S8-aminomethyldihydrolipoyllysine; Aminoacetone; Lipoylprotein; L-Cystathionine; Phosphatidylserine; Dihydrolipoylprotein; 4-Phospho-L-aspartate; (R)-1-Aminopropan-2-ol; 3-Phosphonooxypyruvate; L-2,4-Diaminobutanoate; L-2-Amino-3-oxobutanoic acid; L-Allothreonine; Ectoine; N(gamma)-Acetyldiaminobutyrate; 5-Hydroxyectoine; N(alpha)-Acetyl-L-2,4-diaminobutyrate

Modules complete in this genome:
* Serine biosynthesis, glycerate-3P => serine (M00020)
* Threonine biosynthesis, aspartate => homoserine => threonine (M00018)
* Betaine biosynthesis, choline => betaine (M00555)
* Glycine cleavage system (M00621)

Related pathways:
* Glycolysis / Gluconeogenesis; Citrate cycle (TCA cycle); Purine metabolism; Alanine, aspartate and glutamate metabolism; Cysteine and methionine metabolism; Valine, leucine and isoleucine biosynthesis; Lysine biosynthesis; Arginine and proline metabolism; Cyanoamino acid metabolism; D-Amino acid metabolism; Glycerophospholipid metabolism; Sphingolipid metabolism; Pyruvate metabolism; Glyoxylate and dicarboxylate metabolism; Propanoate metabolism; Methane metabolism; Porphyrin metabolism; Sulfur metabolism
